Organism: Afipia felis. Proteins placed by automatic annotation (unreviewed entries).

Sub-pathway: dimethylallyl diphosphate from (2E)-4-hydroxy-3-methylbutenyl diphosphate
Step 1 of 1: 4-hydroxy-3-methylbut-2-enyl diphosphate reductase (EC 1.17.7.4). Genes: ispH_1 (BN961_01961, A0A090MM94)
  isopentenyl diphosphate + 2 oxidized [2Fe-2S]-[ferredoxin] + H2O = (2E)-4-hydroxy-3-methylbut-2-enyl diphosphate + 2 reduced [2Fe-2S]-[ferredoxin] + 2 H(+) [RHEA:24488]
  dimethylallyl diphosphate + 2 oxidized [2Fe-2S]-[ferredoxin] + H2O = (2E)-4-hydroxy-3-methylbut-2-enyl diphosphate + 2 reduced [2Fe-2S]-[ferredoxin] + 2 H(+) [RHEA:24825]

Pathway: dimethylallyl diphosphate biosynthesis (isoprenoid biosynthesis) in Afipia felis.
